Pathway: D-Amino acid metabolism - Elizabethkingia meningoseptica
KEGG pathway emg00470
Organism: Elizabethkingia meningoseptica (Prokaryotes > Bacteria > Bacteroidota > Elizabethkingia)
Genes are placed on KEGG's reference pathway by orthology. The organism may not use every step.
Class: Metabolism > Metabolism of other amino acids

Reactions
L-Alanine <=> D-Alanine (R00401, EC 5.1.1.1). Catalysed by Alr-MurF fusion protein: BBD33_03475.
D-Alanine => D-Alanyl-D-alanine. ATP + 2 D-Alanine <=> ADP + Orthophosphate + D-Alanyl-D-alanine (R01150, EC 6.3.2.4). Catalysed by D-alanine-D-alanine ligase: BBD33_06410.
L-Aspartate <=> D-Aspartate (R00491, EC 5.1.1.13). Catalysed by aspartate racemase: BBD33_00245.
D-Glutamine => D-Glutamate. D-Glutamine + H2O <=> D-Glutamate + Ammonia (R01579, EC 3.5.1.2). Catalysed by glutaminase: BBD33_15850.
D-Glutamate => UDP-N-acetylmuramoyl-L-alanyl-D-glutamate. ATP + UDP-N-acetylmuramoyl-L-alanine + D-Glutamate <=> ADP + Orthophosphate + UDP-N-acetylmuramoyl-L-alanyl-D-glutamate (R02783, EC 6.3.2.9). Catalysed by UDP-N-acetylmuramoylalanine--D-glutamate ligase: BBD33_02980.
L-Glutamate <=> D-Glutamate (R00260, EC 5.1.1.3). Catalysed by glutamate racemase: BBD33_06435.
LL-2,6-Diaminoheptanedioate <=> meso-2,6-Diaminoheptanedioate (R02735, EC 5.1.1.7). Catalysed by diaminopimelate epimerase: BBD33_09725.
meso-2,6-Diaminoheptanedioate => L-Lysine. meso-2,6-Diaminoheptanedioate <=> L-Lysine + CO2 (R00451, EC 4.1.1.20). Catalysed by diaminopimelate decarboxylase: BBD33_02805.
